Thiamine diphosphate biosynthesis in Lacticaseibacillus sharpeae JCM 1186 = DSM 20505

Class: Cofactor biosynthesis. Proteins placed by automatic annotation (unreviewed entries).

Member: tRNA uracil 4-sulfurtransferase (EC 2.8.1.4). Genes: thiI (FC18_GL001855, A0A0R1ZVP2)
  [ThiI sulfur-carrier protein]-S-sulfanyl-L-cysteine + a uridine in tRNA + 2 reduced [2Fe-2S]-[ferredoxin] + ATP + H(+) = [ThiI sulfur-carrier protein]-L-cysteine + a 4-thiouridine in tRNA + 2 oxidized [2Fe-2S]-[ferredoxin] + AMP + diphosphate [RHEA:24176]
  [ThiS sulfur-carrier protein]-C-terminal Gly-Gly-AMP + S-sulfanyl-L-cysteinyl-[cysteine desulfurase] + AH2 = [ThiS sulfur-carrier protein]-C-terminal-Gly-aminoethanethioate + L-cysteinyl-[cysteine desulfurase] + A + AMP + 2 H(+) [RHEA:43340]
